# Protein translocation > mitochondrion > outer mitochondrion membrane SAM insertion system > component Metaxin

Organism: Marchantia polymorpha
Source: MapMan bin assignment (PLAZA 5.0)

Genes assigned to this bin (1):
- Mapoly0001s0301

Identifier: 23.2.2.2
Parent bin: Protein translocation > mitochondrion > outer mitochondrion membrane SAM insertion system
